Organism: Setaria viridis
Source: MapMan bin assignment (PLAZA 5.0)

Genes assigned to this bin (1):
- LOC117837583 (pentatricopeptide repeat-containing protein MRL1, chloroplastic)

MapMan bin: Photosynthesis > calvin cycle > ribulose-1,5-bisphosphat carboxylase/oxygenase (RuBisCo) activity > RuBisCo regulation > rbcL-mRNA stability factor (MRL1)
Identifier: 1.2.1.3.5
Parent bin: Photosynthesis > calvin cycle > ribulose-1,5-bisphosphat carboxylase/oxygenase (RuBisCo) activity > RuBisCo regulation
